# Solute transport > carrier-mediated transport > APC superfamily > APC family > gamma-aminobutyric acid transporter (GABP)

Organism: Oryza sativa Japonica Group
Source: MapMan bin assignment (MapMan store resource 541)

Genes assigned to this bin (7):
- LOC4324220 (amino-acid permease BAT1 homolog)
- LOC4325822 (amino-acid permease BAT1 homolog)
- LOC4325823 (amino-acid permease BAT1 homolog)
- LOC4325824 (amino-acid permease BAT1 homolog)
- LOC4326066 (amino-acid permease BAT1 homolog)
- LOC4335899 (amino-acid permease BAT1 homolog)
- LOC9268868 (amino-acid permease BAT1 homolog)

Identifier: 24.2.3.5.3
Parent bin: Solute transport > carrier-mediated transport > APC superfamily > APC family
